Organism: Ictidomys tridecemlineatus. Proteins placed by automatic annotation (unreviewed entries).

Sub-pathway: IMP from AMP
Step 1 of 1: AMP deaminase (EC 3.5.4.6). Genes: Ampd2 (I3MC77), Ampd1 (I3MP47), Ampd3 (I3MSN0)
  AMP + H2O + H(+) = IMP + NH4(+) [RHEA:14777]

Sub-pathway: IMP from hypoxanthine
Step 1 of 1: hypoxanthine phosphoribosyltransferase (EC 2.4.2.8). Genes: Prtfdc1 (A0A287CVE2)
  IMP + diphosphate = hypoxanthine + 5-phospho-alpha-D-ribose 1-diphosphate [RHEA:17973]
Step 1 of 1: hypoxanthine phosphoribosyltransferase (EC 2.4.2.8). Genes: Hprt1 (A0A287D5C8)
  IMP + diphosphate = hypoxanthine + 5-phospho-alpha-D-ribose 1-diphosphate [RHEA:17973]
  GMP + diphosphate = guanine + 5-phospho-alpha-D-ribose 1-diphosphate [RHEA:25424]
Step 1 of 1: hypoxanthine phosphoribosyltransferase (EC 2.4.2.8). Genes: Hprt1 (I3MKK8)
  GMP + diphosphate = guanine + 5-phospho-alpha-D-ribose 1-diphosphate [RHEA:25424]
  IMP + diphosphate = hypoxanthine + 5-phospho-alpha-D-ribose 1-diphosphate [RHEA:17973]

Pathway: IMP biosynthesis via salvage pathway (purine metabolism) in Ictidomys tridecemlineatus.
